Organism: Dioscorea dumetorum
Source: MapMan bin assignment (PLAZA 5.0)

Genes assigned to this bin (1):
- DDU509G0246

MapMan bin: Protein biosynthesis > ribosome biogenesis > large ribosomal subunit (LSU) > LSU processome > 60S ribosomal subunit cytoplasmic maturation > ribosome assembly GTPase (LSG1)
Identifier: 17.1.2.2.3.1
Parent bin: Protein biosynthesis > ribosome biogenesis > large ribosomal subunit (LSU) > LSU processome > 60S ribosomal subunit cytoplasmic maturation
